EMBL GEMs Crossiella equi NRRL B 24104: Starch and sucrose metabolism
Organism: Crossiella equi NRRL B 24104
3 reactions and 4 genes.
The model file names no subsystems; reactions are grouped by the subsystem or pathway that their identifiers have in BiGG, VMH, KEGG or MetaCyc, so a group may be only a fragment of its pathway.

reaction | equation | compartment | EC | gene rule | PMID
Beta-glucosidase | H2O + Cellobiose → 2 D-Glucose | cytosol | 3.2.1.74 | WP_086784163.1 or WP_086785703.1 | -
Beta-glucoside kinase | ATP + H2O + Cellobiose → ADP + D-Glucose 6-phosphate + D-Glucose + H+ | cytosol | - | WP_086790006.1 | -
Alpha glucosidase | H2O + Maltose → 2 D-Glucose | cytosol | 3.2.1.20 | WP_086782342.1 | -

Genes: WP_086784163.1, WP_086785703.1, WP_086790006.1, WP_086782342.1